Unassigned in Obesumbacterium proteus DSM 2777
Subsystem of AGORA2 Obesumbacterium proteus DSM 2777, a genome-scale metabolic model of Obesumbacterium proteus DSM 2777, version 2.01. It holds 5 reactions and 4 genes.
Reactions are grouped by the subsystem they have in other AGORA2 strains.

1. Propanoate:CoA ligase (AMP-forming) irreversible
   ATP + proton + Propionate → Propinol adenylate + Diphosphate  (cytoplasm)
   Genes: DSM2777_RS01620

2. Propinol Adenylate:Coa Ligase (AMP-Forming) Ec:6.2.1.17 Ec:6.2.1.1
   Propinol adenylate + Coenzyme A ⇌ AMP + proton + Propanoyl-CoA  (cytoplasm)
   Genes: DSM2777_RS01620

3. ATP:(R)-Glycerate 3-Phosphotransferase Ec:2.7.1.31
   ATP + D-glycerate → 3-Phospho-D-glycerate + ADP + proton  (cytoplasm)
   Genes: DSM2777_RS04490

4. Isocitrate:NADP+ Oxidoreductase (Decarboxylating) Ec:1.1.1.42
   Isocitrate + Nicotinamide adenine dinucleotide phosphate ⇌ oxalatosuccinate(3-) + proton + Nicotinamide adenine dinucleotide phosphate - reduced  (cytoplasm)
   Genes: DSM2777_RS23840 or DSM2777_RS15185

5. Oxalosuccinate:NADP+ Oxidoreductase (Decarboxylating) Ec:1.1.1.42
   oxalatosuccinate(3-) + proton → 2-Oxoglutarate + Carbon dioxide  (cytoplasm)
   Genes: DSM2777_RS15185 or DSM2777_RS23840